Organism: Paenibacillus antri. Proteins placed by automatic annotation (unreviewed entries).

Sub-pathway: IMP from 5-formamido-1-(5-phospho-D-ribosyl)imidazole-4-carboxamide
Step 1 of 1: IMP cyclohydrolase (EC 3.5.4.10); phosphoribosylaminoimidazolecarboxamide formyltransferase (EC 2.1.2.3). Genes: purH (FE782_12340, A0A5R9G8T8)
  IMP + H2O = 5-formamido-1-(5-phospho-D-ribosyl)imidazole-4-carboxamide [RHEA:18445]
  (6R)-10-formyltetrahydrofolate + 5-amino-1-(5-phospho-beta-D-ribosyl)imidazole-4-carboxamide = 5-formamido-1-(5-phospho-D-ribosyl)imidazole-4-carboxamide + (6S)-5,6,7,8-tetrahydrofolate [RHEA:22192]

Sub-pathway: N(1)-(5-phospho-D-ribosyl)glycinamide from 5-phospho-alpha-D-ribose 1-diphosphate
Step 1 of 2: amidophosphoribosyltransferase (EC 2.4.2.14). Genes: purF (FE782_12325, A0A5R9GFI7)
  5-phospho-beta-D-ribosylamine + L-glutamate + diphosphate = 5-phospho-alpha-D-ribose 1-diphosphate + L-glutamine + H2O [RHEA:14905]
Step 2 of 2: phosphoribosylamine--glycine ligase (EC 6.3.4.13). Genes: purD (FE782_12345, A0A5R9G6V7)
  5-phospho-beta-D-ribosylamine + glycine + ATP = N(1)-(5-phospho-beta-D-ribosyl)glycinamide + ADP + phosphate + H(+) [RHEA:17453]

Sub-pathway: N(2)-formyl-N(1)-(5-phospho-D-ribosyl)glycinamide from N(1)-(5-phospho-D-ribosyl)glycinamide (10-formyl THF route)
Step 1 of 1: phosphoribosylglycinamide formyltransferase 1 (EC 2.1.2.2). Genes: purN (FE782_12335, A0A5R9GDH0)
  N(1)-(5-phospho-beta-D-ribosyl)glycinamide + (6R)-10-formyltetrahydrofolate = N(2)-formyl-N(1)-(5-phospho-beta-D-ribosyl)glycinamide + (6S)-5,6,7,8-tetrahydrofolate + H(+) [RHEA:15053]

Sub-pathway: N(2)-formyl-N(1)-(5-phospho-D-ribosyl)glycinamide from N(1)-(5-phospho-D-ribosyl)glycinamide (formate route)
Step 1 of 1: phosphoribosylglycinamide formyltransferase 2 (EC 6.3.1.21). Genes: purT (FE782_21185, A0A5R9GA96)
  N(1)-(5-phospho-beta-D-ribosyl)glycinamide + formate + ATP = N(2)-formyl-N(1)-(5-phospho-beta-D-ribosyl)glycinamide + ADP + phosphate + H(+) [RHEA:24829]

Sub-pathway: 5-amino-1-(5-phospho-D-ribosyl)imidazole from N(2)-formyl-N(1)-(5-phospho-D-ribosyl)glycinamide
Step 1 of 2: phosphoribosylformylglycinamidine synthase (EC 6.3.5.3). Genes: purL (FE782_12320, A0A5R9G6V3), purS (FE782_12310, A0A5R9GCT2)
  N(2)-formyl-N(1)-(5-phospho-beta-D-ribosyl)glycinamide + L-glutamine + ATP + H2O = 2-formamido-N(1)-(5-O-phospho-beta-D-ribosyl)acetamidine + L-glutamate + ADP + phosphate + H(+) [RHEA:17129]
Step 1 of 2: phosphoribosylformylglycinamidine synthase (EC 6.3.5.3); glutaminase (EC 3.5.1.2). Genes: purQ (FE782_12315, A0A5R9GDM0)
  N(2)-formyl-N(1)-(5-phospho-beta-D-ribosyl)glycinamide + L-glutamine + ATP + H2O = 2-formamido-N(1)-(5-O-phospho-beta-D-ribosyl)acetamidine + L-glutamate + ADP + phosphate + H(+) [RHEA:17129]
  L-glutamine + H2O = L-glutamate + NH4(+) [RHEA:15889]
Step 2 of 2: phosphoribosylformylglycinamidine cyclo-ligase (EC 6.3.3.1). Genes: purM (FE782_12330, A0A5R9GAP8)
  2-formamido-N(1)-(5-O-phospho-beta-D-ribosyl)acetamidine + ATP = 5-amino-1-(5-phospho-beta-D-ribosyl)imidazole + ADP + phosphate + H(+) [RHEA:23032]

Sub-pathway: 5-amino-1-(5-phospho-D-ribosyl)imidazole-4-carboxylate from 5-amino-1-(5-phospho-D-ribosyl)imidazole (N5-CAIR route)
Step 1 of 2: 5-(carboxyamino)imidazole ribonucleotide synthase (EC 6.3.4.18). Genes: purK (FE782_12295, A0A5R9GH88)
  5-amino-1-(5-phospho-beta-D-ribosyl)imidazole + hydrogencarbonate + ATP = 5-carboxyamino-1-(5-phospho-D-ribosyl)imidazole + ADP + phosphate + 2 H(+) [RHEA:19317]
Step 2 of 2: 5-(carboxyamino)imidazole ribonucleotide mutase (EC 5.4.99.18). Genes: purE (FE782_12290, A0A5R9GAU3)
  5-carboxyamino-1-(5-phospho-D-ribosyl)imidazole + H(+) = 5-amino-1-(5-phospho-D-ribosyl)imidazole-4-carboxylate [RHEA:13193]

Sub-pathway: 5-amino-1-(5-phospho-D-ribosyl)imidazole-4-carboxamide from 5-amino-1-(5-phospho-D-ribosyl)imidazole-4-carboxylate
Step 1 of 2: phosphoribosylaminoimidazolesuccinocarboxamide synthase (EC 6.3.2.6). Genes: purC (FE782_12305, A0A5R9GKD7)
  5-amino-1-(5-phospho-D-ribosyl)imidazole-4-carboxylate + L-aspartate + ATP = (2S)-2-[5-amino-1-(5-phospho-beta-D-ribosyl)imidazole-4-carboxamido]succinate + ADP + phosphate + 2 H(+) [RHEA:22628]
Step 2 of 2: adenylosuccinate lyase (EC 4.3.2.2). Genes: purB (FE782_12300, A0A5R9GFT6)
  N(6)-(1,2-dicarboxyethyl)-AMP = fumarate + AMP [RHEA:16853]
  (2S)-2-[5-amino-1-(5-phospho-beta-D-ribosyl)imidazole-4-carboxamido]succinate = 5-amino-1-(5-phospho-beta-D-ribosyl)imidazole-4-carboxamide + fumarate [RHEA:23920]

Sub-pathway: formate from 10-formyl-5,6,7,8-tetrahydrofolate
Step 1 of 1: formyltetrahydrofolate deformylase (EC 3.5.1.10). Genes: purU (FE782_11965, A0A5R9GFX2)
  (6R)-10-formyltetrahydrofolate + H2O = (6S)-5,6,7,8-tetrahydrofolate + formate + H(+) [RHEA:19833]

Pathway: IMP biosynthesis via de novo pathway (purine metabolism) in Paenibacillus antri.
